A KEGG organism pathway
Organism: Terribacillus sp. DMT04 (Prokaryotes > Bacteria > Bacilli > Terribacillus)
The steps and any description are KEGG's general ones. This genome's genes are matched to them by orthology.

Genes
rpsA (KS242_09560): 30S ribosomal protein S1 [K02945]
rpsB (KS242_08125): 30S ribosomal protein S2 [K02967]
rpsC (KS242_00920): 30S ribosomal protein S3 [K02982]
rpsD (KS242_11885): 30S ribosomal protein S4 [K02986]
rpsE (KS242_00975): 30S ribosomal protein S5 [K02988]
rpsF (KS242_17320): 30S ribosomal protein S6 [K02990]
rpsG (KS242_00870): 30S ribosomal protein S7 [K02992]
rpsH (KS242_00960): 30S ribosomal protein S8 [K02994]
rpsI (KS242_01060): 30S ribosomal protein S9 [K02996]
rpsJ (KS242_00885): 30S ribosomal protein S10 [K02946]
rpsK (KS242_01020): 30S ribosomal protein S11 [K02948]
rpsL (KS242_00865): 30S ribosomal protein S12 [K02950]
rpsM (KS242_01015): 30S ribosomal protein S13 [K02952]
rpsN (KS242_00955): 30S ribosomal protein S14 [K02954]
rpsN (KS242_13700): 30S ribosomal protein S14 [K02954]
rpsO (KS242_08220): 30S ribosomal protein S15 [K02956]
rpsP (KS242_07870): 30S ribosomal protein S16 [K02959]
rpsQ (KS242_00935): 30S ribosomal protein S17 [K02961]
rpsR (KS242_17310): 30S ribosomal protein S18 [K02963]
rpsS (KS242_00910): 30S ribosomal protein S19 [K02965]
rpsT (KS242_10630): 30S ribosomal protein S20 [K02968]
rpsU (KS242_10560): 30S ribosomal protein S21 [K02970]
rplA (KS242_00830): 50S ribosomal protein L1 [K02863]
rplB (KS242_00905): 50S ribosomal protein L2 [K02886]
rplC (KS242_00890): 50S ribosomal protein L3 [K02906]
rplD (KS242_00895): 50S ribosomal protein L4 [K02926]
rplE (KS242_00950): 50S ribosomal protein L5 [K02931]
rplF (KS242_00965): 50S ribosomal protein L6 [K02933]
rplL (KS242_00840): 50S ribosomal protein L7/L12 [K02935]
rplI (KS242_17265): 50S ribosomal protein L9 [K02939]
rplJ (KS242_00835): 50S ribosomal protein L10 [K02864]
rplK (KS242_00825): 50S ribosomal protein L11 [K02867]
rplM (KS242_01055): 50S ribosomal protein L13 [K02871]
rplN (KS242_00940): 50S ribosomal protein L14 [K02874]
rplO (KS242_00985): 50S ribosomal protein L15 [K02876]
rplP (KS242_00925): 50S ribosomal protein L16 [K02878]
rplQ (KS242_01030): 50S ribosomal protein L17 [K02879]
rplR (KS242_00970): 50S ribosomal protein L18 [K02881]
rplS (KS242_07895): 50S ribosomal protein L19 [K02884]
rplT (KS242_11625): 50S ribosomal protein L20 [K02887]
rplU (KS242_10990): 50S ribosomal protein L21 [K02888]
rplV (KS242_00915): 50S ribosomal protein L22 [K02890]
rplW (KS242_00900): 50S ribosomal protein L23 [K02892]
rplX (KS242_00945): 50S ribosomal protein L24 [K02895]
KS242_00455: 50S ribosomal protein L25/general stress protein Ctc [K02897]
rpmA (KS242_10980): 50S ribosomal protein L27 [K02899]
rpmB (KS242_07785): 50S ribosomal protein L28 [K02902]
rpmC (KS242_00930): 50S ribosomal protein L29 [K02904]
rpmD (KS242_00980): 50S ribosomal protein L30 [K02907]
KS242_14415: type B 50S ribosomal protein L31 [K02909]
rpmF (KS242_07435): 50S ribosomal protein L32 [K02911]
rpmG (KS242_00810): 50S ribosomal protein L33 [K02913]
rpmG (KS242_10310): 50S ribosomal protein L33 [K02913]
rpmH (KS242_17395): 50S ribosomal protein L34 [K02914]
rpmI (KS242_11630): 50S ribosomal protein L35 [K02916]
rpmJ (KS242_01010): 50S ribosomal protein L36 [K02919]
KS242_00860: 50S ribosomal protein L7ae-like protein [K07590]
KS242_01180: 16S ribosomal RNA [K01977]
KS242_00655: 16S ribosomal RNA [K01977]
KS242_00715: 16S ribosomal RNA [K01977]
KS242_04800: 16S ribosomal RNA [K01977]
KS242_12085: 16S ribosomal RNA [K01977]
KS242_00300: 16S ribosomal RNA [K01977]
KS242_00285: 16S ribosomal RNA [K01977]
KS242_03105: 16S ribosomal RNA [K01977]
KS242_12080: 23S ribosomal RNA [K01980]
KS242_00290: 23S ribosomal RNA [K01980]
KS242_00305: 23S ribosomal RNA [K01980]
KS242_00660: 23S ribosomal RNA [K01980]
KS242_00720: 23S ribosomal RNA [K01980]
KS242_01195: 23S ribosomal RNA [K01980]
KS242_03110: 23S ribosomal RNA [K01980]
KS242_04805: 23S ribosomal RNA [K01980]
rrf (KS242_00725): 5S ribosomal RNA [K01985]
rrf (KS242_03115): 5S ribosomal RNA [K01985]
rrf (KS242_04810): 5S ribosomal RNA [K01985]
rrf (KS242_01200): 5S ribosomal RNA [K01985]
rrf (KS242_04930): 5S ribosomal RNA [K01985]
rrf (KS242_00295): 5S ribosomal RNA [K01985]
rrf (KS242_00665): 5S ribosomal RNA [K01985]
rrf (KS242_00310): 5S ribosomal RNA [K01985]
rrf (KS242_12075): 5S ribosomal RNA [K01985]

The pathway described above: Ribosome - Terribacillus sp. DMT04
KEGG pathway taid03010
Class: Genetic Information Processing > Translation
